Selenocompound metabolism - Pyrococcus abyssi
KEGG pathway pab00450
Organism: Pyrococcus abyssi (Prokaryotes > Archaea > Methanobacteriota > Pyrococcus)
The steps and any description are KEGG's general ones. This genome's genes are matched to them by orthology.
Class: Metabolism > Metabolism of other amino acids

[Reactions]
- L-Selenocysteine => L-Alanine + Hydrogen selenide. L-Selenocysteine + Reduced acceptor <=> Hydrogen selenide + L-Alanine + Acceptor (R03599, EC 4.4.1.16). Catalysed by cysteine desulfurase / selenocysteine lyase: PAB0157.
- Selenate => Adenylyl selenate. ATP + Selenate <=> Diphosphate + Adenylyl selenate (R04929, EC 2.7.7.4). Catalysed by sulfate adenylyltransferase: PAB1595.
- L-Selenocysteine => L-Selenocystathionine. O-Phosphorylhomoserine + L-Selenocysteine <=> L-Selenocystathionine + Orthophosphate (R04944, EC 2.5.1.48). Catalysed by cystathionine gamma-synthase: metB (PAB0605).
- Selenohomocysteine => L-Selenomethionine. Selenohomocysteine + 5-Methyltetrahydropteroyltri-L-glutamate <=> L-Selenomethionine + Tetrahydropteroyltri-L-glutamate (R09365, EC 2.1.1.14). Catalysed by 5-methyltetrahydropteroyltriglutamate--homocysteine methyltransferase: metE-like1 (PAB0608), metE-like2 (PAB2361).
- L-Selenomethionine => Selenomethionyl-tRNA(Met). ATP + L-Selenomethionine + tRNA(Met) <=> AMP + Diphosphate + Selenomethionyl-tRNA(Met) (R04773, EC 6.1.1.10). Catalysed by methionyl-tRNA synthetase: metS (PAB2364).
- L-Selenocysteine => L-Selenocystathionine. O-Succinyl-L-homoserine + L-Selenocysteine <=> L-Selenocystathionine + Succinate (R04946, EC 2.5.1.48). Catalysed by cystathionine gamma-synthase: metB.
- Selenite => Hydrogen selenide. Hydrogen selenide + 3 NADP+ + 3 H2O <=> Selenite + 3 NADPH + 5 H+ (R03596, EC 1.8.1.9). Catalysed by thioredoxin reductase (NADPH): trxB (PAB0500).
- Methylselenic acid => Methaneselenol. 2 NADPH + 2 H+ + Methylselenic acid <=> 2 NADP+ + 2 H2O + Methaneselenol (R09372, EC 1.8.1.9). Catalysed by thioredoxin reductase (NADPH): trxB.
